Organism: Martinezella paranaensis. Proteins placed by automatic annotation (unreviewed entries).

Member: cellulose synthase (UDP-forming) (EC 2.4.1.12). Genes: GGD50_001546 (A0A7W9D072)
  [(1->4)-beta-D-glucosyl](n) + UDP-alpha-D-glucose = [(1->4)-beta-D-glucosyl](n+1) + UDP + H(+) [RHEA:19929]
Other members. Genes: GGD50_001547 (A0A7W9D0A7)

Pathway: bacterial cellulose biosynthesis (glycan metabolism) in Martinezella paranaensis.
